ADAMTS5
Organism: Homo sapiens
Evidence: text mining, prediction, high-throughput screens or automatic expansion of pathway diagrams; not curated as such by hand
Identifier: Q9UNA0
Protein name: A disintegrin and metalloproteinase with thrombospondin motifs 5

Text-mined or predicted regulation:
1. NR2C2 (Nuclear receptor subfamily 2 group C member 2) induces transcription of ADAMTS5 [ExTRI; PMID 24144697]
2. RELA (Transcription factor p65) induces transcription of ADAMTS5 [ExTRI; PMID 23963448]
3. Transcription factors without a cited paper, each regulates transcription of ADAMTS5: EGR1, PRDM14, SOX2, SPI1, STAT1, TP53 [PAZAR, DoRothEA confidence D]; MBD2 [ReMap, DoRothEA confidence D]; NANOG [ENCODE-distal]